Ribosome biogenesis in eukaryotes - Curtobacterium aetherium
KEGG pathway cuf03008
Organism: Curtobacterium aetherium (Prokaryotes > Bacteria > Actinomycetota > Curtobacterium)
Genes are placed on KEGG's reference pathway by orthology. The organism may not use every step.
Only part of this genome's gene assignments is listed here.
Class: Genetic Information Processing > Translation

Genes
  rnc (KM842_03605): ribonuclease III [K03685; EC 3.1.26.3]
  orn (KM842_08505): oligoribonuclease [K13288; EC 3.1.-.-]
